7-cyano-7-deazaguanine biosynthesis in Limimaricola hongkongensis DSM 17492

Class: Purine metabolism. Proteins placed by automatic annotation (unreviewed entries).

Member: 6-carboxytetrahydropterin synthase (EC 4.1.2.50). Genes: Lokhon_01271 (A0A017HDN6)
  7,8-dihydroneopterin 3'-triphosphate + H2O = 6-carboxy-5,6,7,8-tetrahydropterin + triphosphate + acetaldehyde + 2 H(+) [RHEA:27966]
Member: 7-carboxy-7-deazaguanine synthase (EC 4.3.99.3). Genes: queE (Lokhon_01272, A0A017HDA7)
  6-carboxy-5,6,7,8-tetrahydropterin + H(+) = 7-carboxy-7-carbaguanine + NH4(+) [RHEA:27974]
Member: 7-cyano-7-deazaguanine synthase (EC 6.3.4.20). Genes: queC (Lokhon_01270, A0A017HDU3)
  7-carboxy-7-carbaguanine + NH4(+) + 2 ATP = 7-cyano-7-carbaguanine + 2 AMP + 2 diphosphate + 2 H(+) [RHEA:27982]
